Pentose phosphate pathway in Sphingomonas aurantiaca

Class: Carbohydrate degradation. Proteins placed by automatic annotation (unreviewed entries).

Sub-pathway: D-ribose 5-phosphate from D-ribulose 5-phosphate (non-oxidative stage)
Step 1 of 1: ribose-5-phosphate isomerase (EC 5.3.1.6). Genes: rpiA (C8J26_0715, A0A2T5GT06)
  aldehydo-D-ribose 5-phosphate = D-ribulose 5-phosphate [RHEA:14657]

Sub-pathway: D-glyceraldehyde 3-phosphate and beta-D-fructose 6-phosphate from D-ribose 5-phosphate and D-xylulose 5-phosphate (non-oxidative stage)
Step 2 of 3: transaldolase (EC 2.2.1.2). Genes: tal (C8J26_0717, A0A2T5GSX8)
  D-sedoheptulose 7-phosphate + D-glyceraldehyde 3-phosphate = D-erythrose 4-phosphate + beta-D-fructose 6-phosphate [RHEA:17053]

Sub-pathway: D-ribulose 5-phosphate from D-glucose 6-phosphate (oxidative stage)
Step 1 of 3: glucose-6-phosphate dehydrogenase (NADP(+)) (EC 1.1.1.49); glucose-6-phosphate dehydrogenase [NAD(P)(+)] (EC 1.1.1.363). Genes: zwf (C8J26_1260, A0A2T5GNN2), zwf (C8J26_1370, A0A2T5GP02)
  D-glucose 6-phosphate + NADP(+) = 6-phospho-D-glucono-1,5-lactone + NADPH + H(+) [RHEA:15841]
Step 2 of 3: 6-phosphogluconolactonase (EC 3.1.1.31). Genes: pgl (C8J26_1259, A0A2T5GNQ1)
  6-phospho-D-glucono-1,5-lactone + H2O = 6-phospho-D-gluconate + H(+) [RHEA:12556]

Not placed at a step:
Other members. Genes: C8J26_0718 (A0A2T5GSY3)
